# Vesicle trafficking > endocytic trafficking > ESCRT-mediated sorting > ESCRT-II complex > component VPS36

Organism: Carpinus fangiana
Source: MapMan bin assignment (PLAZA 5.0)

Genes assigned to this bin (2):
- Cfa010450
- Cfa024879

Identifier: 22.4.1.2.3
Parent bin: Vesicle trafficking > endocytic trafficking > ESCRT-mediated sorting > ESCRT-II complex
